Pathway: Lysine degradation - Streptococcus cristatus
KEGG pathway soi00310
Organism: Streptococcus cristatus (Prokaryotes > Bacteria > Bacilli > Streptococcus)
The steps and any description are KEGG's general ones. This genome's genes are matched to them by orthology.
Class: Metabolism > Amino acid metabolism

[Reactions]
  Glutaryl-CoA => Crotonoyl-CoA. Glutaryl-CoA + Electron-transferring flavoprotein <=> Crotonoyl-CoA + Reduced electron-transferring flavoprotein + CO2 (R02488, EC 1.3.8.6). Catalysed by glutaryl-CoA dehydrogenase: I872_04635.
  Acetoacetyl-CoA => Acetyl-CoA. 2 Acetyl-CoA <=> CoA + Acetoacetyl-CoA (R00238, EC 2.3.1.9). Catalysed by acetyl-CoA C-acetyltransferase: I872_04625.
  L-Lysine <=> D-Lysine (R00460, EC 5.1.1.10). Catalysed by amino-acid racemase: I872_00145.
  Enzyme N6-(dihydrolipoyl)lysine => Enzyme N6-(lipoyl)lysine. Enzyme N6-(dihydrolipoyl)lysine + NAD+ <=> Enzyme N6-(lipoyl)lysine + NADH + H+ (R07618, EC 1.8.1.4). Catalysed by dihydrolipoyl dehydrogenase: I872_04520.
  Acetoacetate + Butanoyl-CoA => Acetoacetyl-CoA. Butanoyl-CoA + Acetoacetate <=> Butanoic acid + Acetoacetyl-CoA (R01365, EC 2.8.3.9). Catalysed by acetate CoA/acetoacetate CoA-transferase alpha subunit: I872_04615; acetate CoA/acetoacetate CoA-transferase beta subunit: I872_04610.
